Predicted complex COQ9-OAT-THEM4-THEM5
Organism: Homo sapiens
Complex Portal accession: CPX-25229

Components:
1. COQ9 (Ubiquinone biosynthesis protein COQ9, mitochondrial, UniProt O75208)
2. OAT (Ornithine aminotransferase, mitochondrial, UniProt P04181)
3. THEM4 (Acyl-coenzyme A thioesterase THEM4, UniProt Q5T1C6)
4. THEM5 (Acyl-coenzyme A thioesterase THEM5, UniProt Q8N1Q8)

hu.MAP: huMAP3_05668.1
Evidence: machine learning method evidence used in automatic assertion (ECO:0008004)